A KEGG organism pathway
Organism: Drosophila miranda (Eukaryotes > Animals > Insects > Diptera)
The steps and any description are KEGG's general ones. This genome's genes are matched to them by orthology.

Reactions
* Retinoate => all-trans-Retinoyl-beta-glucuronide. Retinoate + UDP-glucuronate <=> all-trans-Retinoyl-beta-glucuronide + UDP (R02902, EC 2.4.1.17). Catalysed by glucuronosyltransferase: Ugt316A1 (108150922), Ugt35A1 (108155935), 108155937, Ugt303A1 (108155938), Ugt304A1 (108155941), Ugt35C1 (108157677), Ugt302K1 (108157690), Ugt49C1 (108158481), Ugt49B1 (108158482), Ugt36F1 (108161271), Ugt36E1 (108161706), Ugt36D1 (108161707), 108162131, 108162132, 108162133, Ugt36A1 (108162420), Ugt307A1 (108162620), Ugt317A1 (108162963), Ugt301D1 (108162981), 108164069, Ugt37C2 (108164271), 117185901, 117191333.
* 11-cis-Retinol => 11-cis-Retinyl palmitate. Palmitoyl-CoA + 11-cis-Retinol <=> CoA + 11-cis-Retinyl palmitate (R08381, EC 2.3.1.76). Catalysed by diacylglycerol O-acyltransferase 1: mdy (108161944).
* 9-cis-Retinol <=> 9-cis-Retinal. 9-cis-Retinol + NADP+ <=> 9-cis-Retinal + NADPH + H+ (R08383, EC 1.1.1.-). Catalysed by dehydrogenase/reductase SDR family member 4: Dhrs4 (108151065); retinol dehydrogenase 12: 108158120, 117185844.
* Retinol <=> Retinal. Retinol + NAD+ <=> Retinal + NADH + H+ (R02124, EC 1.1.1.1, 1.1.1.105). Catalysed by alcohol dehydrogenase: 108153719, 108162731; S-(hydroxymethyl)glutathione dehydrogenase / alcohol dehydrogenase: Fdh (108155608); all-trans-retinol dehydrogenase (NAD+): 108162810, 108163769, 108163986, Ldsdh1 (108164851).
* Retinol => Retinyl ester. Acyl-CoA + Retinol <=> CoA + Retinyl ester (R02366, EC 2.3.1.76). Catalysed by diacylglycerol O-acyltransferase 1: mdy.
* Retinol <=> Retinyl palmitate. Palmitoyl-CoA + Retinol <=> CoA + Retinyl palmitate (R02367, EC 2.3.1.76). Catalysed by diacylglycerol O-acyltransferase 1: mdy.
* Retinol <=> Retinal. Retinol + NADP+ <=> Retinal + NADPH + H+ (R08379, EC 1.1.1.300). Catalysed by dehydrogenase/reductase SDR family member 4: Dhrs4; retinol dehydrogenase 12: 108158120, 117185844; retinol dehydrogenase 13: 117191065.

This pathway is Retinol metabolism - Drosophila miranda.
KEGG pathway dmn00830
Class: Metabolism > Metabolism of cofactors and vitamins
